RNA processing > pre-mRNA splicing > U2-type-intron-specific major spliceosome > U2 small nuclear ribonucleoprotein particle (snRNP) > U2AF pre-RNA splicing auxiliary factor heterodimer
Chenopodium quinoa, MapMan bin assignment (PLAZA 5.0)

Identifier: 16.2.1.2.11
Parent bin: RNA processing > pre-mRNA splicing > U2-type-intron-specific major spliceosome > U2 small nuclear ribonucleoprotein particle (snRNP)
Child terms with annotated genes: RNA processing > pre-mRNA splicing > U2-type-intron-specific major spliceosome > U2 small nuclear ribonucleoprotein particle (snRNP) > U2AF pre-RNA splicing auxiliary factor heterodimer > small subunit U2AF1/U2AF35 (6); RNA processing > pre-mRNA splicing > U2-type-intron-specific major spliceosome > U2 small nuclear ribonucleoprotein particle (snRNP) > U2AF pre-RNA splicing auxiliary factor heterodimer > large subunit U2AF2/U2AF65 (6)

RNA processing > pre-mRNA splicing > U2-type-intron-specific major spliceosome > U2 small nuclear ribonucleoprotein particle (snRNP) > U2AF pre-RNA splicing auxiliary factor heterodimer > small subunit U2AF1/U2AF35 (6):
LOC110699616, LOC110729394, AUR62006253, LOC110709400, LOC110738107, AUR62028504

RNA processing > pre-mRNA splicing > U2-type-intron-specific major spliceosome > U2 small nuclear ribonucleoprotein particle (snRNP) > U2AF pre-RNA splicing auxiliary factor heterodimer > large subunit U2AF2/U2AF65 (6):
- AUR62003179
- AUR62010027
- AUR62013017
- LOC110686195 (splicing factor U2af large subunit A-like)
- LOC110693597 (splicing factor U2af large subunit A-like)
- LOC110706886 (splicing factor U2af large subunit B-like)
